AGORA2 Metakosakonia massiliensis JC163: Fatty acid synthesis (part 2 of 2)
Organism: Metakosakonia massiliensis JC163
119 reactions and 18 genes.
Reactions are grouped by the subsystem they have in other AGORA2 strains.

59. 12-methyl-3-oxo-tridecanoyl-ACPNADP+ oxidoreductase, EC 1.1.1.100
   12-methyl-3-oxo-tridecanoyl-ACP + H+ + NADPH ⇌ 12-methyl-3-hydroxy-tridecanoyl-ACP + NADP+  (cytoplasm)
   Genes: Metakosakonia_massiliensis_JC163.RAST.CDS.4859 or Metakosakonia_massiliensis_JC163.RAST.CDS.3953 or Metakosakonia_massiliensis_JC163.RAST.CDS.3735 or Metakosakonia_massiliensis_JC163.RAST.CDS.563 or Metakosakonia_massiliensis_JC163.RAST.CDS.1176 or Metakosakonia_massiliensis_JC163.RAST.CDS.2215 or Metakosakonia_massiliensis_JC163.RAST.CDS.135 or Metakosakonia_massiliensis_JC163.RAST.CDS.3974 or Metakosakonia_massiliensis_JC163.RAST.CDS.4860 or Metakosakonia_massiliensis_JC163.RAST.CDS.2895 or Metakosakonia_massiliensis_JC163.RAST.CDS.1584

60. enoyl-[acyl-carrier-protein] reductase (NADH) (n-C12:0), EC 1.3.1.9
   H+ + NADH + trans-Dodec-2-enoyl-[acyl-carrier protein] → Dodecanoyl-ACP (n-C12:0ACP) + NAD+  (cytoplasm)
   Genes: Metakosakonia_massiliensis_JC163.RAST.CDS.1009

61. 12-methyl-trans-tridec-2-enoyl-ACPNAD+ oxidoreductase (A-specific), EC 1.3.1.9
   12-methyl-trans-tridec-2-enoyl-ACP + H+ + NADH → 12-methyl-tridecanoyl-ACP + NAD+  (cytoplasm)
   Genes: Metakosakonia_massiliensis_JC163.RAST.CDS.1009

62. 12-methyl-tridecanoyl-ACPmalonyl-[acyl-carrier-protein] C-acyltransferase (decarboxylating), EC 2.3.1.41
   12-methyl-tridecanoyl-ACP + H+ + Malonyl-[acyl-carrier protein] → 14-methyl-3-oxo-pentadecanoyl-ACP + acyl carrier protein + CO2  (cytoplasm)
   Genes: Metakosakonia_massiliensis_JC163.RAST.CDS.1586 and Metakosakonia_massiliensis_JC163.RAST.CDS.1582

63. 14-methyl-3-oxo-pentadecanoyl-ACPNADP+ oxidoreductase, EC 1.1.1.100
   14-methyl-3-oxo-pentadecanoyl-ACP + H+ + NADPH ⇌ 14-methyl-3-hydroxy-pentadecanoyl-ACP + NADP+  (cytoplasm)
   Genes: Metakosakonia_massiliensis_JC163.RAST.CDS.3974 or Metakosakonia_massiliensis_JC163.RAST.CDS.2215 or Metakosakonia_massiliensis_JC163.RAST.CDS.135 or Metakosakonia_massiliensis_JC163.RAST.CDS.4860 or Metakosakonia_massiliensis_JC163.RAST.CDS.2895 or Metakosakonia_massiliensis_JC163.RAST.CDS.1584 or Metakosakonia_massiliensis_JC163.RAST.CDS.4859 or Metakosakonia_massiliensis_JC163.RAST.CDS.1176 or Metakosakonia_massiliensis_JC163.RAST.CDS.563 or Metakosakonia_massiliensis_JC163.RAST.CDS.3953 or Metakosakonia_massiliensis_JC163.RAST.CDS.3735

64. enoyl-[acyl-carrier-protein] reductase (NADH) (n-C14:0), EC 1.3.1.9
   H+ + NADH + trans-Tetradec-2-enoyl-[acyl-carrier protein] → Myristoyl-ACP (n-C14:0ACP) + NAD+  (cytoplasm)
   Genes: Metakosakonia_massiliensis_JC163.RAST.CDS.1009

65. 3-oxoacyl-[acyl-carrier-protein] synthase (n-C16:0), EC 2.3.1.41
   H+ + Malonyl-[acyl-carrier protein] + Myristoyl-ACP (n-C14:0ACP) → 3-Oxohexadecanoyl-[acyl-carrier protein] + acyl carrier protein + CO2  (cytoplasm)
   Genes: (Metakosakonia_massiliensis_JC163.RAST.CDS.1582 and Metakosakonia_massiliensis_JC163.RAST.CDS.1586) or Metakosakonia_massiliensis_JC163.RAST.CDS.257

66. 3-oxoacyl-[acyl-carrier-protein] reductase (n-C16:0), EC 1.1.1.100
   3-Oxohexadecanoyl-[acyl-carrier protein] + H+ + NADPH ⇌ R-3-hydroxypalmitoyl-[acyl-carrier protein] + NADP+  (cytoplasm)
   Genes: Metakosakonia_massiliensis_JC163.RAST.CDS.2895 or Metakosakonia_massiliensis_JC163.RAST.CDS.1584 or Metakosakonia_massiliensis_JC163.RAST.CDS.2215 or Metakosakonia_massiliensis_JC163.RAST.CDS.135 or Metakosakonia_massiliensis_JC163.RAST.CDS.3974 or Metakosakonia_massiliensis_JC163.RAST.CDS.4860 or Metakosakonia_massiliensis_JC163.RAST.CDS.563 or Metakosakonia_massiliensis_JC163.RAST.CDS.3953 or Metakosakonia_massiliensis_JC163.RAST.CDS.3735 or Metakosakonia_massiliensis_JC163.RAST.CDS.1176 or Metakosakonia_massiliensis_JC163.RAST.CDS.4859

67. 14-methyl-trans-pentadec-2-enoyl-ACPNAD+ oxidoreductase (A-specific), EC 1.3.1.9
   14-methyl-trans-pentadec-2-enoyl-ACP + H+ + NADH → 14-methyl-pentadecanoyl-ACP + NAD+  (cytoplasm)
   Genes: Metakosakonia_massiliensis_JC163.RAST.CDS.1009

68. enoyl-[acyl-carrier-protein] reductase (NADH) (n-C16:0), EC 1.3.1.9
   H+ + NADH + trans-Hexadec-2-enoyl-[acyl-carrier protein] → NAD+ + Palmitoyl-ACP (n-C16:0ACP)  (cytoplasm)
   Genes: Metakosakonia_massiliensis_JC163.RAST.CDS.1009

69. 3-oxoacyl-[acyl-carrier-protein] synthase (n-C18:0), EC 2.3.1.41
   H+ + Malonyl-[acyl-carrier protein] + Palmitoyl-ACP (n-C16:0ACP) → 3-Oxooctadecanoyl-[acyl-carrier protein] + acyl carrier protein + CO2  (cytoplasm)
   Genes: Metakosakonia_massiliensis_JC163.RAST.CDS.1582 and Metakosakonia_massiliensis_JC163.RAST.CDS.1586

70. 3-oxoacyl-[acyl-carrier-protein] reductase (n-C18:0), EC 1.1.1.100
   3-Oxooctadecanoyl-[acyl-carrier protein] + H+ + NADPH ⇌ (R)-3-Hydroxyoctadecanoyl-[acyl-carrier protein] + NADP+  (cytoplasm)
   Genes: Metakosakonia_massiliensis_JC163.RAST.CDS.1584 or Metakosakonia_massiliensis_JC163.RAST.CDS.2895 or Metakosakonia_massiliensis_JC163.RAST.CDS.4860 or Metakosakonia_massiliensis_JC163.RAST.CDS.3974 or Metakosakonia_massiliensis_JC163.RAST.CDS.2215 or Metakosakonia_massiliensis_JC163.RAST.CDS.135 or Metakosakonia_massiliensis_JC163.RAST.CDS.1176 or Metakosakonia_massiliensis_JC163.RAST.CDS.3735 or Metakosakonia_massiliensis_JC163.RAST.CDS.3953 or Metakosakonia_massiliensis_JC163.RAST.CDS.563 or Metakosakonia_massiliensis_JC163.RAST.CDS.4859

71. enoyl-[acyl-carrier-protein] reductase (NADH) (n-C18:0), EC 1.3.1.9
   H+ + NADH + trans-octadec-2-enoyl-[acyl-carrier protein] → NAD+ + Octadecanoyl-ACP (n-C18:0ACP)  (cytoplasm)
   Genes: Metakosakonia_massiliensis_JC163.RAST.CDS.1009

72. enoyl-[acyl-carrier-protein] reductase (NADH) (n-C4:0), EC 1.3.1.9
   But-2-enoyl-[acyl-carrier protein] + H+ + NADH → Butyryl-ACP (n-C4:0ACP) + NAD+  (cytoplasm)
   Genes: Metakosakonia_massiliensis_JC163.RAST.CDS.1009

73. 3-oxoacyl-[acyl-carrier-protein] synthase (n-C6:0), EC 2.3.1.41
   Butyryl-ACP (n-C4:0ACP) + H+ + Malonyl-[acyl-carrier protein] → 3-Oxohexanoyl-[acyl-carrier protein] + acyl carrier protein + CO2  (cytoplasm)
   Genes: (Metakosakonia_massiliensis_JC163.RAST.CDS.1586 and Metakosakonia_massiliensis_JC163.RAST.CDS.1582) or Metakosakonia_massiliensis_JC163.RAST.CDS.257

74. 3-oxoacyl-[acyl-carrier-protein] reductase (n-C6:0), EC 1.1.1.100
   3-Oxohexanoyl-[acyl-carrier protein] + H+ + NADPH ⇌ (R)-3-Hydroxyhexanoyl-[acyl-carrier protein] + NADP+  (cytoplasm)
   Genes: Metakosakonia_massiliensis_JC163.RAST.CDS.1176 or Metakosakonia_massiliensis_JC163.RAST.CDS.3735 or Metakosakonia_massiliensis_JC163.RAST.CDS.3953 or Metakosakonia_massiliensis_JC163.RAST.CDS.563 or Metakosakonia_massiliensis_JC163.RAST.CDS.4859 or Metakosakonia_massiliensis_JC163.RAST.CDS.2895 or Metakosakonia_massiliensis_JC163.RAST.CDS.1584 or Metakosakonia_massiliensis_JC163.RAST.CDS.3974 or Metakosakonia_massiliensis_JC163.RAST.CDS.135 or Metakosakonia_massiliensis_JC163.RAST.CDS.2215 or Metakosakonia_massiliensis_JC163.RAST.CDS.4860

75. 4-methyl-trans-pent-2-enoyl-ACPNAD+ oxidoreductase (A-specific), EC 1.3.1.9
   4-methyl-trans-pent-2-enoyl-ACP + H+ + NADH → 4-methyl-pentanoyl-ACP + NAD+  (cytoplasm)
   Genes: Metakosakonia_massiliensis_JC163.RAST.CDS.1009

76. 4-methyl-pentanoyl-ACPmalonyl-[acyl-carrier-protein] C-acyltransferase (decarboxylating), EC 2.3.1.41
   4-methyl-pentanoyl-ACP + H+ + Malonyl-[acyl-carrier protein] → 6-methyl-3-oxo-heptanoyl-ACP + acyl carrier protein + CO2  (cytoplasm)
   Genes: Metakosakonia_massiliensis_JC163.RAST.CDS.1586 and Metakosakonia_massiliensis_JC163.RAST.CDS.1582

77. 6-methyl-3-oxo-heptanoyl-ACPNADP+ oxidoreductase, EC 1.1.1.100
   6-methyl-3-oxo-heptanoyl-ACP + H+ + NADPH ⇌ 6-methyl-3-hydroxy-heptanoyl-ACP + NADP+  (cytoplasm)
   Genes: Metakosakonia_massiliensis_JC163.RAST.CDS.1176 or Metakosakonia_massiliensis_JC163.RAST.CDS.3953 or Metakosakonia_massiliensis_JC163.RAST.CDS.3735 or Metakosakonia_massiliensis_JC163.RAST.CDS.563 or Metakosakonia_massiliensis_JC163.RAST.CDS.4859 or Metakosakonia_massiliensis_JC163.RAST.CDS.1584 or Metakosakonia_massiliensis_JC163.RAST.CDS.2895 or Metakosakonia_massiliensis_JC163.RAST.CDS.4860 or Metakosakonia_massiliensis_JC163.RAST.CDS.3974 or Metakosakonia_massiliensis_JC163.RAST.CDS.135 or Metakosakonia_massiliensis_JC163.RAST.CDS.2215

78. enoyl-[acyl-carrier-protein] reductase (NADH) (n-C6:0), EC 1.3.1.9
   H+ + NADH + trans-Hex-2-enoyl-[acyl-carrier protein] → Hexanoyl-ACP (n-C6:0ACP) + NAD+  (cytoplasm)
   Genes: Metakosakonia_massiliensis_JC163.RAST.CDS.1009

79. 3-oxoacyl-[acyl-carrier-protein] synthase (n-C8:0), EC 2.3.1.41
   H+ + Hexanoyl-ACP (n-C6:0ACP) + Malonyl-[acyl-carrier protein] → 3-Oxooctanoyl-[acyl-carrier protein] + acyl carrier protein + CO2  (cytoplasm)
   Genes: (Metakosakonia_massiliensis_JC163.RAST.CDS.1586 and Metakosakonia_massiliensis_JC163.RAST.CDS.1582) or Metakosakonia_massiliensis_JC163.RAST.CDS.257

80. 3-oxoacyl-[acyl-carrier-protein] reductase (n-C8:0), EC 1.1.1.100
   3-Oxooctanoyl-[acyl-carrier protein] + H+ + NADPH ⇌ (R)-3-Hydroxyoctanoyl-[acyl-carrier protein] + NADP+  (cytoplasm)
   Genes: Metakosakonia_massiliensis_JC163.RAST.CDS.1176 or Metakosakonia_massiliensis_JC163.RAST.CDS.563 or Metakosakonia_massiliensis_JC163.RAST.CDS.3953 or Metakosakonia_massiliensis_JC163.RAST.CDS.3735 or Metakosakonia_massiliensis_JC163.RAST.CDS.4859 or Metakosakonia_massiliensis_JC163.RAST.CDS.1584 or Metakosakonia_massiliensis_JC163.RAST.CDS.2895 or Metakosakonia_massiliensis_JC163.RAST.CDS.4860 or Metakosakonia_massiliensis_JC163.RAST.CDS.3974 or Metakosakonia_massiliensis_JC163.RAST.CDS.135 or Metakosakonia_massiliensis_JC163.RAST.CDS.2215

81. 6-methyl-trans-hept-2-enoyl-ACPNAD+ oxidoreductase (A-specific), EC 1.3.1.9
   6-methyl-trans-hept-2-enoyl-ACP + H+ + NADH → 6-methyl-heptanoyl-ACP + NAD+  (cytoplasm)
   Genes: Metakosakonia_massiliensis_JC163.RAST.CDS.1009

82. 6-methyl-heptanoyl-ACPmalonyl-[acyl-carrier-protein] C-acyltransferase (decarboxylating), EC 2.3.1.41
   6-methyl-heptanoyl-ACP + H+ + Malonyl-[acyl-carrier protein] → 8-methyl-3-oxo-nonanoyl-ACP + acyl carrier protein + CO2  (cytoplasm)
   Genes: Metakosakonia_massiliensis_JC163.RAST.CDS.1586 and Metakosakonia_massiliensis_JC163.RAST.CDS.1582

83. 8-methyl-3-oxo-nonanoyl-ACPNADP+ oxidoreductase, EC 1.1.1.100
   8-methyl-3-oxo-nonanoyl-ACP + H+ + NADPH ⇌ 8-methyl-3-hydroxy-nonanoyl-ACP + NADP+  (cytoplasm)
   Genes: Metakosakonia_massiliensis_JC163.RAST.CDS.2895 or Metakosakonia_massiliensis_JC163.RAST.CDS.1584 or Metakosakonia_massiliensis_JC163.RAST.CDS.3974 or Metakosakonia_massiliensis_JC163.RAST.CDS.135 or Metakosakonia_massiliensis_JC163.RAST.CDS.2215 or Metakosakonia_massiliensis_JC163.RAST.CDS.4860 or Metakosakonia_massiliensis_JC163.RAST.CDS.1176 or Metakosakonia_massiliensis_JC163.RAST.CDS.3953 or Metakosakonia_massiliensis_JC163.RAST.CDS.3735 or Metakosakonia_massiliensis_JC163.RAST.CDS.563 or Metakosakonia_massiliensis_JC163.RAST.CDS.4859

84. enoyl-[acyl-carrier-protein] reductase (NADH) (n-C8:0), EC 1.3.1.9
   H+ + NADH + trans-Oct-2-enoyl-[acyl-carrier protein] → NAD+ + Octanoyl-ACP (n-C8:0ACP)  (cytoplasm)
   Genes: Metakosakonia_massiliensis_JC163.RAST.CDS.1009

85. 3-oxoacyl-[acyl-carrier-protein] synthase (n-C10:0), EC 2.3.1.41
   H+ + Malonyl-[acyl-carrier protein] + Octanoyl-ACP (n-C8:0ACP) → 3-Oxodecanoyl-[acyl-carrier protein] + acyl carrier protein + CO2  (cytoplasm)
   Genes: (Metakosakonia_massiliensis_JC163.RAST.CDS.1582 and Metakosakonia_massiliensis_JC163.RAST.CDS.1586) or Metakosakonia_massiliensis_JC163.RAST.CDS.257

86. 3-oxoacyl-[acyl-carrier-protein] reductase (n-C10:0), EC 1.1.1.100
   3-Oxodecanoyl-[acyl-carrier protein] + H+ + NADPH ⇌ (R)-3-Hydroxydecanoyl-[acyl-carrier protein] + NADP+  (cytoplasm)
   Genes: Metakosakonia_massiliensis_JC163.RAST.CDS.3974 or Metakosakonia_massiliensis_JC163.RAST.CDS.135 or Metakosakonia_massiliensis_JC163.RAST.CDS.2215 or Metakosakonia_massiliensis_JC163.RAST.CDS.4860 or Metakosakonia_massiliensis_JC163.RAST.CDS.2895 or Metakosakonia_massiliensis_JC163.RAST.CDS.1584 or Metakosakonia_massiliensis_JC163.RAST.CDS.4859 or Metakosakonia_massiliensis_JC163.RAST.CDS.1176 or Metakosakonia_massiliensis_JC163.RAST.CDS.563 or Metakosakonia_massiliensis_JC163.RAST.CDS.3953 or Metakosakonia_massiliensis_JC163.RAST.CDS.3735

87. 8-methyl-trans-non-2-enoyl-ACPNAD+ oxidoreductase (A-specific), EC 1.3.1.9
   8-methyl-trans-non-2-enoyl-ACP + H+ + NADH → 8-methyl-nonanoyl-ACP + NAD+  (cytoplasm)
   Genes: Metakosakonia_massiliensis_JC163.RAST.CDS.1009

88. 8-methyl-nonanoyl-ACPmalonyl-[acyl-carrier-protein] C-acyltransferase (decarboxylating), EC 2.3.1.41
   8-methyl-nonanoyl-ACP + H+ + Malonyl-[acyl-carrier protein] → 10-methyl-3-oxo-undecanoyl-ACP + acyl carrier protein + CO2  (cytoplasm)
   Genes: Metakosakonia_massiliensis_JC163.RAST.CDS.1582 and Metakosakonia_massiliensis_JC163.RAST.CDS.1586

89. 10-methyl-3-oxo-undecanoyl-ACPNADP+ oxidoreductase, EC 1.1.1.100
   10-methyl-3-oxo-undecanoyl-ACP + H+ + NADPH ⇌ 10-methyl-3-hydroxy-undecanoyl-ACP + NADP+  (cytoplasm)
   Genes: Metakosakonia_massiliensis_JC163.RAST.CDS.2895 or Metakosakonia_massiliensis_JC163.RAST.CDS.1584 or Metakosakonia_massiliensis_JC163.RAST.CDS.3974 or Metakosakonia_massiliensis_JC163.RAST.CDS.135 or Metakosakonia_massiliensis_JC163.RAST.CDS.2215 or Metakosakonia_massiliensis_JC163.RAST.CDS.4860 or Metakosakonia_massiliensis_JC163.RAST.CDS.1176 or Metakosakonia_massiliensis_JC163.RAST.CDS.3735 or Metakosakonia_massiliensis_JC163.RAST.CDS.3953 or Metakosakonia_massiliensis_JC163.RAST.CDS.563 or Metakosakonia_massiliensis_JC163.RAST.CDS.4859

90. 3-hydroxyacyl-CoA dehydratase (3-hydroxyisobutyryl-CoA), EC 4.2.1.17
   2-Methylprop-2-enoyl-CoA + H2O → (S)-3-Hydroxyisobutyryl-CoA  (cytoplasm)
   Genes: Metakosakonia_massiliensis_JC163.RAST.CDS.4811 or Metakosakonia_massiliensis_JC163.RAST.CDS.235

91. 2-Methylprop-2-enoyl-CoA (2-Methylbut-2-enoyl-CoA), EC 4.2.1.17
   2-methylcrotonoyl-CoA(4-) + H2O ⇌ (2S,3S)-3-hydroxy-2-methylbutanoyl-CoA(4-)  (cytoplasm)
   Genes: Metakosakonia_massiliensis_JC163.RAST.CDS.235 or Metakosakonia_massiliensis_JC163.RAST.CDS.4811

92. 3-hydroxyacyl-CoA dehydrogenase (2-Methylacetoacetyl-CoA), EC 1.1.1.35
   (2S,3S)-3-hydroxy-2-methylbutanoyl-CoA(4-) + NAD+ ⇌ 2-methylacetoacetyl-CoA(4-) + H+ + NADH  (cytoplasm)
   Genes: unknown gene and (Metakosakonia_massiliensis_JC163.RAST.CDS.4811 or Metakosakonia_massiliensis_JC163.RAST.CDS.235)

93. Fatty-Acid- Coenzyme A Ligase (Tetradecanoate), EC 6.2.1.3
   ATP + CoA + tetradecanoate (n-C14:0) → AMP + Diphosphate + Tetradecanoyl-CoA (n-C14:0CoA)  (cytoplasm)
   Genes: Metakosakonia_massiliensis_JC163.RAST.CDS.817

94. C160 Fatty Acid Activation, EC 6.2.1.3
   ATP + CoA + Hexadecanoate (n-C16:0) → AMP + Palmitoyl-CoA (n-C16:0CoA) + Diphosphate  (cytoplasm)
   Genes: Metakosakonia_massiliensis_JC163.RAST.CDS.817

95. Fatty-Acid- Coenzyme A Ligase (Hexadecenoate)
   ATP + CoA + Hexadecenoate (n-C16:1) ⇌ AMP + Hexadecenoyl-CoA (n-C16:1CoA) + Diphosphate  (cytoplasm)
   Genes: Metakosakonia_massiliensis_JC163.RAST.CDS.817

96. C180 Fatty Acid Activation, EC 6.2.1.3
   ATP + CoA + octadecanoate (n-C18:0) → AMP + Diphosphate + Stearoyl-CoA (n-C18:0CoA)  (cytoplasm)
   Genes: Metakosakonia_massiliensis_JC163.RAST.CDS.817

97. C181 Fatty Acid Activation, EC 6.2.1.3
   ATP + CoA + octadecenoate (n-C18:1) → AMP + Octadecenoyl-CoA (n-C18:1CoA) + Diphosphate  (cytoplasm)
   Genes: Metakosakonia_massiliensis_JC163.RAST.CDS.817

98. fatty-acid--CoA ligase (ANTEISO15), EC 6.2.1.3
   ATP + CoA + Fatty acid (Anteiso-C15:0) ⇌ fa4coa,Anteiso-C15:0 CoA Anteisopentadecanoyl-CoA + AMP + Diphosphate  (cytoplasm)
   Genes: Metakosakonia_massiliensis_JC163.RAST.CDS.817

99. fatty-acid--CoA ligase (ANTEISO17), EC 6.2.1.3
   ATP + CoA + Fatty acid (Anteiso-C17:0) ⇌ fa12coa,Anteiso-C17:0 CoA Anteisoheptadecanoyl-CoA + AMP + Diphosphate  (cytoplasm)
   Genes: Metakosakonia_massiliensis_JC163.RAST.CDS.817

100. fatty-acid--CoA ligase (ISO14), EC 6.2.1.3
   ATP + CoA + Fatty acid (Iso-C14:0) ⇌ AMP + fa1coa,Iso-C14:0 CoA Isotetradecanoyl-CoA + Diphosphate  (cytoplasm)
   Genes: Metakosakonia_massiliensis_JC163.RAST.CDS.817

101. fatty-acid--CoA ligase (ISO15), EC 6.2.1.3
   ATP + CoA + Fatty acid (Iso-C15:0) ⇌ AMP + fa3coa,Iso-C15:0 CoA Isopentadecanoyl-CoA + Diphosphate  (cytoplasm)
   Genes: Metakosakonia_massiliensis_JC163.RAST.CDS.817

102. fatty-acid--CoA ligase (ISO16), EC 6.2.1.3
   ATP + CoA + Fatty acid (iso-C16:0) ⇌ AMP + fa6coa,Iso-C16:0 CoA Isohexadecanoyl-CoA + Diphosphate  (cytoplasm)
   Genes: Metakosakonia_massiliensis_JC163.RAST.CDS.817

103. fatty-acid--CoA ligase (ISO17), EC 6.2.1.3
   ATP + CoA + Fatty acid (Iso-C17:0) ⇌ AMP + fa11coa, Iso-C17:0 CoA Isoheptadecanoyl-CoA + Diphosphate  (cytoplasm)
   Genes: Metakosakonia_massiliensis_JC163.RAST.CDS.817

104. 3-hydroxyacyl-CoA dehydrogenase (acetoacetyl-CoA), EC 1.1.1.35
   Acetoacetyl-CoA + H+ + NADH ⇌ (S)-3-hydroxybutanoyl-CoA(4-) + NAD+  (cytoplasm)
   Genes: unknown gene and (Metakosakonia_massiliensis_JC163.RAST.CDS.235 or Metakosakonia_massiliensis_JC163.RAST.CDS.4811)

105. 3-hydroxyacyl-CoA dehydratase (3-hydroxybutanoyl-CoA), EC 4.2.1.17
   (S)-3-hydroxybutanoyl-CoA(4-) ⇌ crotonoyl-CoA(4-) + H2O  (cytoplasm)
   Genes: Metakosakonia_massiliensis_JC163.RAST.CDS.4811 or Metakosakonia_massiliensis_JC163.RAST.CDS.235

106. 3-hydroxyacyl-CoA dehydrogenase (3-oxohexanoyl-CoA), EC 1.1.1.35
   3-Oxohexanoyl-CoA + H+ + NADH ⇌ (S)-3-Hydroxyhexanoyl-CoA + NAD+  (cytoplasm)
   Genes: (Metakosakonia_massiliensis_JC163.RAST.CDS.4811 or Metakosakonia_massiliensis_JC163.RAST.CDS.235) and unknown gene

107. 3-hydroxyacyl-CoA dehydrogenase (3-oxooctanoyl-CoA), EC 1.1.1.35
   3-Oxooctanoyl-CoA + H+ + NADH ⇌ (S)-3-Hydroxyoctanoyl-CoA + NAD+  (cytoplasm)
   Genes: unknown gene and (Metakosakonia_massiliensis_JC163.RAST.CDS.4811 or Metakosakonia_massiliensis_JC163.RAST.CDS.235)

108. 3-hydroxyacyl-CoA dehydratase (3-hydroxyoctanoyl-CoA), EC 4.2.1.17
   (S)-3-Hydroxyoctanoyl-CoA ⇌ H2O + trans-Oct-2-enoyl-CoA  (cytoplasm)
   Genes: Metakosakonia_massiliensis_JC163.RAST.CDS.235 or Metakosakonia_massiliensis_JC163.RAST.CDS.4811

109. 3-hydroxyacyl-CoA dehydrogenase (3-oxodecanoyl-CoA), EC 1.1.1.35
   3-Oxodecanoyl-CoA + H+ + NADH ⇌ (S)-3-Hydroxydecanoyl-CoA + NAD+  (cytoplasm)
   Genes: (Metakosakonia_massiliensis_JC163.RAST.CDS.235 or Metakosakonia_massiliensis_JC163.RAST.CDS.4811) and unknown gene

110. 3-hydroxyacyl-CoA dehydratase (3-hydroxydecanoyl-CoA), EC 4.2.1.17
   (S)-3-Hydroxydecanoyl-CoA ⇌ trans-Dec-2-enoyl-CoA + H2O  (cytoplasm)
   Genes: Metakosakonia_massiliensis_JC163.RAST.CDS.4811 or Metakosakonia_massiliensis_JC163.RAST.CDS.235

111. 3-hydroxyacyl-CoA dehydrogenase (3-oxododecanoyl-CoA), EC 1.1.1.35
   3-Oxododecanoyl-CoA + H+ + NADH ⇌ (S)-3-Hydroxydodecanoyl-CoA + NAD+  (cytoplasm)
   Genes: unknown gene and (Metakosakonia_massiliensis_JC163.RAST.CDS.4811 or Metakosakonia_massiliensis_JC163.RAST.CDS.235)

112. 3-hydroxyacyl-CoA dehydratase (3-hydroxydodecanoyl-CoA), EC 4.2.1.17
   (S)-3-Hydroxydodecanoyl-CoA ⇌ trans-Dodec-2-enoyl-CoA + H2O  (cytoplasm)
   Genes: Metakosakonia_massiliensis_JC163.RAST.CDS.235 or Metakosakonia_massiliensis_JC163.RAST.CDS.4811

113. 3-hydroxyacyl-CoA dehydrogenase (3-oxotetradecanoyl-CoA), EC 1.1.1.35
   3-Oxotetradecanoyl-CoA + H+ + NADH ⇌ (S)-3-Hydroxytetradecanoyl-CoA + NAD+  (cytoplasm)
   Genes: unknown gene and (Metakosakonia_massiliensis_JC163.RAST.CDS.4811 or Metakosakonia_massiliensis_JC163.RAST.CDS.235)

114. 3-hydroxyacyl-CoA dehydratase (3-hydroxytetradecanoyl-CoA), EC 4.2.1.17
   (S)-3-Hydroxytetradecanoyl-CoA ⇌ H2O + trans-Tetradec-2-enoyl-CoA  (cytoplasm)
   Genes: Metakosakonia_massiliensis_JC163.RAST.CDS.4811 or Metakosakonia_massiliensis_JC163.RAST.CDS.235

115. 3-hydroxyacyl-CoA dehydrogenase (3-oxohexadecanoyl-CoA), EC 1.1.1.35
   3-oxopalmitoyl-CoA(4-) + H+ + NADH ⇌ (S)-3-Hydroxyhexadecanoyl-CoA + NAD+  (cytoplasm)
   Genes: (Metakosakonia_massiliensis_JC163.RAST.CDS.235 or Metakosakonia_massiliensis_JC163.RAST.CDS.4811) and unknown gene

116. 3-hydroxyacyl-CoA dehydratase (3-hydroxyhexadecanoyl-CoA), EC 4.2.1.17
   (S)-3-Hydroxyhexadecanoyl-CoA ⇌ H2O + trans-Hexadec-2-enoyl-CoA  (cytoplasm)
   Genes: Metakosakonia_massiliensis_JC163.RAST.CDS.235 or Metakosakonia_massiliensis_JC163.RAST.CDS.4811

117. 3-hydroxyadipyl-CoA dehydrogenase (NADH), EC 1.1.1.35
   (3S)-3-Hydroxyadipyl-CoA + NAD+ → H+ + NADH + 3-Oxoadipyl-CoA  (cytoplasm)
   Genes: unknown gene and (Metakosakonia_massiliensis_JC163.RAST.CDS.4811 or Metakosakonia_massiliensis_JC163.RAST.CDS.235)

118. beta-ketoacyl-ACP synthase, EC 2.3.1.41
   Acetyl-ACP + H+ + Malonyl-[acyl-carrier protein] → acyl carrier protein + Acetoacetyl-ACP + CO2  (cytoplasm)
   Genes: (Metakosakonia_massiliensis_JC163.RAST.CDS.1582 and Metakosakonia_massiliensis_JC163.RAST.CDS.1586) or Metakosakonia_massiliensis_JC163.RAST.CDS.257

119. 3-oxoacyl-[acyl-carrier-protein] reductase (n-C4:0), EC 1.1.1.100
   Acetoacetyl-ACP + H+ + NADPH ⇌ (3R)-3-Hydroxyacyl-[acyl-carrier protein] + NADP+  (cytoplasm)
   Genes: Metakosakonia_massiliensis_JC163.RAST.CDS.1584 or Metakosakonia_massiliensis_JC163.RAST.CDS.2895 or Metakosakonia_massiliensis_JC163.RAST.CDS.4860 or Metakosakonia_massiliensis_JC163.RAST.CDS.3974 or Metakosakonia_massiliensis_JC163.RAST.CDS.135 or Metakosakonia_massiliensis_JC163.RAST.CDS.2215 or Metakosakonia_massiliensis_JC163.RAST.CDS.1176 or Metakosakonia_massiliensis_JC163.RAST.CDS.3953 or Metakosakonia_massiliensis_JC163.RAST.CDS.3735 or Metakosakonia_massiliensis_JC163.RAST.CDS.563 or Metakosakonia_massiliensis_JC163.RAST.CDS.4859